Predicted complex TANC1-UTP6
Organism: Homo sapiens
Complex Portal accession: CPX-13756

Components:
TANC1 (Protein TANC1, UniProt Q9C0D5)
UTP6 (U3 small nucleolar RNA-associated protein 6 homolog, UniProt Q9NYH9)

hu.MAP: huMAP3_07083.1
Evidence: machine learning method evidence used in automatic assertion (ECO:0008004)